Apoptosis - fly - Lutzomyia longipalpis
KEGG pathway lll04214
Organism: Lutzomyia longipalpis (Eukaryotes > Animals > Insects > Diptera)
The steps and any description are KEGG's general ones. This genome's genes are matched to them by orthology.
Only part of this genome's gene assignments is listed here.
Class: Cellular Processes > Cell growth and death

Interactions and regulation (reference wiring, genes placed by orthology)
- usp/129797524 [NR1H1] induces expression of Dronc, Eip74EF, br and Eip93F.
- Eip93F induces expression of Dark, Dronc and 129795073 [CASP7]/129795988 [CASP7].
- br induces expression of Dronc and 129795073 [CASP7]/129795988 [CASP7].
- Eip74EF induces expression of 129795073 [CASP7]/129795988 [CASP7].
- 129791707 [EIF2AK3] activates crc.
- Dark activates Dronc.
- Dronc activates 129795073 [CASP7]/129795988 [CASP7].
- 129795073 [CASP7]/129795988 [CASP7] inhibits 129793425 [EGD1], 129788043 [LMNB], eIF5 and Parp1.
- 129796485 [CASP8] activates 129795073 [CASP7]/129795988 [CASP7].
- Egfr activates Ras85D.
- Ras85D activates 129796920 [BRAF].
- 129796920 [BRAF] activates rl.
- Traf4 activates Ask1.
- Ask1 indirectly activates bsk.
- bsk activates Jra and kay by phosphorylation.
- kay induces expression of 129786705 [DUSP10].
- 129786705 [DUSP10] inhibits bsk.
- Jra induces expression of 129786705 [DUSP10].
- 129787668 [ATR] activates p53.
- egr activates wgn.
- wgn activates Traf6.
- Traf6 activates Tak1.
- Tak1 activates hep by phosphorylation.
- hep activates bsk by phosphorylation.

Genes
- 129793425: nascent polypeptide-associated complex subunit beta [K01527]
- Dark (129795450): apoptotic protease-activating factor [K02084]
- br (129789639): broad-complex core protein [K02174]
- 129794791: Bcl-2-related ovarian killer protein [K02561]
- Traf6 (129795386): TNF receptor-associated factor 6 [K03175; EC 2.3.2.27]
- eIF5 (129786788): translation initiation factor 5 [K03262]
- Prx4 (129794148): peroxiredoxin 2/4 [K03386; EC 1.11.1.24]
- Egfr (129794057): epidermal growth factor receptor [K04361; EC 2.7.10.1]
- 129796920: B-Raf proto-oncogene serine/threonine-protein kinase [K04365; EC 2.7.11.1]
- rl (129788758): mitogen-activated protein kinase 1/3 [K04371; EC 2.7.11.24]
- crc (129789065): cyclic AMP-dependent transcription factor ATF-4 [K04374]
- 129795073: caspase-like [K04397; EC 3.4.22.60]
- 129795988: caspase-1-like [K04397; EC 3.4.22.60]
- 129796485: caspase-8 [K04398; EC 3.4.22.61]
- Ask1 (129785946): mitogen-activated protein kinase kinase kinase 5 [K04426; EC 2.7.11.25]
- Tak1 (129789625): mitogen-activated protein kinase kinase kinase 7 [K04427; EC 2.7.11.25]
- hep (129797045): mitogen-activated protein kinase kinase 7 [K04431; EC 2.7.12.2]
- bsk (129790306): mitogen-activated protein kinase 8/9/10 (c-Jun N-terminal kinase) [K04440; EC 2.7.11.24]
- Jra (129785887): transcription factor AP-1 [K04448]
- AIF (129790196): apoptosis-inducing factor 1 [K04727; EC 1.-.-.-]
- Marf (129797341): mitofusin 2 [K06030; EC 3.6.5.-]
- 129787668: serine/threonine-protein kinase ATR [K06640; EC 2.7.11.1]
- 129788043: lamin B [K07611]
- Ras85D (129794672): GTPase KRas [K07827]
- Miro (129787191): mitochondrial Rho GTPase 1 [K07870; EC 3.6.5.-]
- HtrA2 (129787442): serine protease HTRA2, mitochondrial [K08669; EC 3.4.21.108]
- 129788476: cytochrome c [K08738]
- wts (129788142): serine/threonine-protein kinase LATS1/2 [K08791; EC 2.7.11.1]
- 129791707: eukaryotic translation initiation factor 2-alpha kinase 3 [K08860; EC 2.7.11.1]
- kay (129787260): fos-like antigen, invertebrate [K09031]
- Eip74EF (129792615): E74-like factor 1/2/4 [K09428]
- Traf4 (129791442): TNF receptor-associated factor 4 [K09848]
- p53 (129786677): tumor protein p63 [K10149]
- Bruce (129787407): baculoviral IAP repeat-containing protein 6 isoform X1 [K10586; EC 2.3.2.23]
- usp (129795577): nuclear receptor subfamily 2 group B member 4 [K14030]
- 129797524: ecdysone receptor [K14034]
- egr (129792273): eiger [K16678]
- wgn (129788788): wengen [K16679]
- sav (129792932): scaffold protein salvador [K16686]
- Drp1 (129789862): dynamin 1-like protein [K17065; EC 3.6.5.5]
- Dronc (129786263): caspase Dronc [K20009; EC 3.4.22.-]
- Eip93F (129788414): ecdysone-induced protein 93F, isoform B [K20015]
- 129786705: dual specificity protein phosphatase 10 [K20216; EC 3.1.3.16, 3.1.3.48]
- Parp1 (129795761): poly [ADP-ribose] polymerase 1 [K24070; EC 2.4.2.30]
